A KEGG organism pathway
Organism: Dickeya chrysanthemi (Prokaryotes > Bacteria > Enterobacteria > Dickeya)
Projected from a reference pathway through KEGG orthologs, so not all of it need apply to this organism.
Only part of this genome's gene assignments is listed here.

## Reactions
Nicotinate D-ribonucleotide <=> Deamino-NAD+. ATP + Nicotinate D-ribonucleotide <=> Diphosphate + Deamino-NAD+ (R03005, EC 2.7.7.1, 2.7.7.18). Catalysed by nicotinate-nucleotide adenylyltransferase: Dd1591_2961; HTH-type transcriptional regulator, transcriptional repressor of NAD biosynthesis genes: Dd1591_3590.
Succinate semialdehyde => Succinate. Succinate semialdehyde + NAD+ + H2O <=> Succinate + NADH + H+ (R00713, EC 1.2.1.16). Catalysed by succinate-semialdehyde dehydrogenase / glutarate-semialdehyde dehydrogenase: Dd1591_1868.
Succinate semialdehyde => Succinate. Succinate semialdehyde + NADP+ + H2O <=> Succinate + NADPH + H+ (R00714, EC 1.2.1.16, 1.2.1.79). Catalysed by succinate-semialdehyde dehydrogenase / glutarate-semialdehyde dehydrogenase: Dd1591_1868.
Deamino-NAD+ => Nicotinate D-ribonucleotide. Deamino-NAD+ + H2O <=> AMP + Nicotinate D-ribonucleotide (R03004, EC 3.6.1.22). Catalysed by NAD+ diphosphatase: Dd1591_3868.
NAD+ => Nicotinamide D-ribonucleotide. NAD+ + H2O <=> AMP + Nicotinamide D-ribonucleotide (R00103, EC 3.6.1.22). Catalysed by NAD+ diphosphatase: Dd1591_3868.
Nicotinamide D-ribonucleotide <=> NAD+. ATP + Nicotinamide D-ribonucleotide <=> Diphosphate + NAD+ (R00137, EC 2.7.7.1, 2.7.7.18). Catalysed by nicotinate-nucleotide adenylyltransferase: Dd1591_2961; HTH-type transcriptional regulator, transcriptional repressor of NAD biosynthesis genes: Dd1591_3590.
NAD+ <=> NADP+. NADPH + NAD+ + H+ <=> NADP+ + NADH + H+ (R13176, EC 7.1.1.1). Catalysed by proton-translocating NAD(P)+ transhydrogenase subunit beta: Dd1591_2079.
Nicotinamide-beta-riboside => Nicotinamide D-ribonucleotide. ATP + Nicotinamide-beta-riboside <=> ADP + Nicotinamide D-ribonucleotide (R02324, EC 2.7.1.22). Catalysed by HTH-type transcriptional regulator, transcriptional repressor of NAD biosynthesis genes: Dd1591_3590.

The pathway described above: Nicotinate and nicotinamide metabolism - Dickeya chrysanthemi
KEGG pathway dze00760
Class: Metabolism > Metabolism of cofactors and vitamins
